# MYC2 targets

Organism: Solanum lycopersicum
Source: PlantRegMap
Method: promoter motif matches that lie in conserved elements or pass the FunTFBS conservation filter

Targets with a functional binding site (FunTFBS) (10):
Solyc06g019110.1, Solyc01g080360.2, Solyc01g087890.2, Solyc02g083850.2, Solyc03g116390.2, ERF-A1, Solyc05g007960.2, Solyc02g089320.2, Solyc02g069190.2, Solyc03g116400.2

Targets with a motif in a conserved element (71):
CYP707A2, ERF-C9, GPAT, Solyc00g118690.1, Solyc01g007700.2, Solyc01g007720.2, Solyc01g017500.1, Solyc01g066640.2, Solyc01g073950.2, Solyc01g091110.2, Solyc01g094580.2, Solyc01g096570.2, Solyc01g098220.1, Solyc01g111430.2, Solyc02g036330.2, Solyc02g068030.1, Solyc02g071990.2, Solyc02g082440.1, Solyc02g084300.1, Solyc02g085020.2, Solyc02g088940.2, Solyc02g091820.1, Solyc03g043620.1, Solyc03g112670.2, Solyc03g115450.1,
Solyc03g117570.2, Solyc03g117580.2, Solyc03g120040.2, Solyc03g120810.2, Solyc04g040010.2, Solyc04g051130.1, Solyc04g073940.2, Solyc04g073970.2, Solyc04g077850.2, Solyc04g077920.2, Solyc05g005150.1, Solyc05g009150.2, Solyc05g014380.2, Solyc05g015390.2, Solyc06g034040.1, Solyc06g064570.2, Solyc06g064650.2, Solyc06g067910.2, Solyc06g071650.1, Solyc06g072700.2, Solyc06g075410.2, Solyc07g005620.2, Solyc07g018010.2, Solyc07g025400.2, Solyc08g007820.1,
Solyc08g029290.1, Solyc08g066160.2, Solyc09g007830.2, Solyc09g042300.1, Solyc09g056290.1, Solyc09g064270.2, Solyc10g005140.1, Solyc10g009120.1, Solyc10g083260.1, Solyc11g005440.1, Solyc11g007130.1, Solyc11g010170.1, Solyc11g011360.1, Solyc11g044630.1, Solyc11g044650.1, Solyc11g056250.1, Solyc11g063520.1, Solyc11g063610.1, Solyc12g056130.1, Solyc12g062250.1, Solyc12g088350.1

Transcription factor gene: Solyc08g076930.1
Product: transcription factor MYC2
